One subsystem of KBase model GCF_001686985.1, a genome-scale metabolic model of Mesorhizobium amorphae CCNWGS0123: 5 reactions and 10 genes.
The model file names no subsystems; reactions are grouped by the subsystem or pathway that their identifiers have in BiGG, VMH, KEGG or MetaCyc, so a group may be only a fragment of its pathway.

1. nitric-oxide:oxidized azurin oxidoreductase, EC 1.7.2.1
   H2O + NO + Oxidized azurin <-> 2 H+ + Nitrite + Reduced azurin  (cytosol)
   Genes: A6B35_RS24670
   KEGG R00785

2. ammonium-hydroxide:NADP+ oxidoreductase, EC 1.6.6.-, 1.7.1.15, 1.7.1.4
   3 NADH + 5 H+ + Nitrite -> 2 H2O + 3 NAD + NH3  (cytosol)
   Genes: A6B35_RS16865 and A6B35_RS16870 and A6B35_RS16860

3. Nitrite reductase (NAD(P)H), EC 1.7.1.4
   3 NADPH + 5 H+ + Nitrite -> 2 H2O + 3 NADP + NH3  (cytosol)
   Genes: A6B35_RS16860 or A6B35_RS16865

4. carbonate hydro-lyase (carbon-dioxide-forming), EC 4.2.1.1
   H+ + H2CO3 <-> H2O + CO2  (cytosol)
   Genes: A6B35_RS32455 and A6B35_RS33035 and A6B35_RS02790
   KEGG R00132

5. reduced ferredoxin:dinitrogen oxidoreductase (ATP-hydrolysing), EC 1.18.6.1
   16 H2O + 16 ATP + N2 + 8 Reducedferredoxin <-> 16 ADP + 16 Phosphate + 2 NH3 + 6 H+ + 8 Oxidizedferredoxin + H2  (cytosol)
   Genes: A6B35_RS32095 or A6B35_RS32090 or A6B35_RS32100
   KEGG R05185

Subsystem: Nitrogen metabolism